# ABC transporters - Protaetiibacter sp. SSC-01
KEGG pathway proa02010
Organism: Protaetiibacter sp. SSC-01 (Prokaryotes > Bacteria > Actinomycetota > Protaetiibacter)
The steps and any description are KEGG's general ones. This genome's genes are matched to them by orthology.
Only part of this genome's gene assignments is listed here.
Class: Environmental Information Processing > Membrane transport

The ATP-binding cassette (ABC) transporters form one of the largest known protein families, and are widespread in bacteria, archaea, and eukaryotes. They couple ATP hydrolysis to active transport of a wide variety of substrates such as ions, sugars, lipids, sterols, peptides, proteins, and drugs. The structure of a prokaryotic ABC transporter usually consists of three components; typically two integral membrane proteins each having six transmembrane segments, two peripheral proteins that bind and hydrolyze ATP, and a periplasmic (or lipoprotein) substrate-binding protein. Many of the genes for the three components form operons as in fact observed in many bacterial and archaeal genomes. On the other hand, in a typical eukaryotic ABC transporter, the membrane spanning protein and the ATP-binding protein are fused, forming a multi-domain protein with the membrane-spanning domain (MSD) and the nucleotide-binding domain (NBD).

[Interactions and regulation (reference wiring, genes placed by orthology)]
Orthophosphate is linked to the complex of pstA + pstC + pstS (relation type not given).
Maltose/Maltodextrin is linked to ugpC (relation type not given).
Galactose oligosaccharide/Cyclomaltodextrin/Maltodextrin is linked to the complex of ugpC + malF (relation type not given).
L-Valine/L-Leucine/L-Isoleucine is linked to the complex of H4J02_02050 [livG] + H4J02_02040 [livK] (relation type not given).
Melibiose/Raffinose/Isomaltotriose is linked to the complex of ugpC + H4J02_13115 [msmG] + H4J02_11995 [msmF] (relation type not given).
Mannitol/D-Sorbitol is linked to ugpC (relation type not given).
Sucrose/Maltose/alpha,alpha-Trehalose is linked to ugpC (relation type not given).
Oligopeptide is linked to the complex of H4J02_09915 [oppF] + H4J02_09920 [oppC] (relation type not given).
Cellobiose is linked to ugpC (relation type not given).
alpha-1,5-L-Arabinobiose/alpha-1,5-L-Arabinotriose/alpha-1,5-L-Arabinotetraose is linked to ugpC (relation type not given).
Chitobiose is linked to the complex of H4J02_02345 [dasB] + ugpC (relation type not given).
D-Glucose/D-Mannose is linked to ugpC (relation type not given).
D-Xylose is linked to H4J02_05495 [xylF] (relation type not given).
D-Rhamnose is linked to rhaS (relation type not given).

[Genes]
H4J02_02050: ABC transporter ATP-binding protein [K01995]
H4J02_02040: ABC transporter substrate-binding protein [K01999]
pstC (H4J02_02495): phosphate transport system permease protein [K02037]
pstA (H4J02_02490): phosphate transport system permease protein [K02038]
pstS (H4J02_02500): phosphate transport system substrate-binding protein [K02040]
ftsE (H4J02_05400): cell division transport system ATP-binding protein [K09812]
ugpC (H4J02_02640): multiple sugar transport system ATP-binding protein [K10112; EC 7.5.2.-]
H4J02_11995: sugar ABC transporter permease [K10118]
H4J02_13115: carbohydrate ABC transporter permease [K10119]
H4J02_05495: substrate-binding domain-containing protein [K10543]
rhaS (H4J02_03020): rhamnose transport system substrate-binding protein [K10559]
H4J02_09915: ABC transporter ATP-binding protein [K10823]
H4J02_09920: ABC transporter permease [K15582]
malF (H4J02_12380): arabinogalactan oligomer / maltooligosaccharide transport system permease protein [K15771]
H4J02_02345: sugar ABC transporter permease [K17330]
